Ribosome - Roseobacter litoralis
KEGG pathway rli03010
Organism: Roseobacter litoralis (Prokaryotes > Bacteria > Alphaproteobacteria > Roseobacter)
The steps and any description are KEGG's general ones. This genome's genes are matched to them by orthology.
Class: Genetic Information Processing > Translation

Genes
rpsA (RLO149_c005210): 30S ribosomal protein S1 [K02945]
rpsB (RLO149_c019100): 30S ribosomal protein S2 [K02967]
rpsC (RLO149_c033770): 30S ribosomal protein S3 [K02982]
rpsD (RLO149_c027490): 30S ribosomal protein S4 [K02986]
rpsE (RLO149_c033560): 30S ribosomal protein S5 [K02988]
rpsF (RLO149_c013900): 30S ribosomal protein S6 [K02990]
rpsG (RLO149_c004260): 30S ribosomal protein S7 [K02992]
rpsH (RLO149_c033590): 30S ribosomal protein S8 [K02994]
rpsI (RLO149_c019460): 30S ribosomal protein S9 [K02996]
rpsJ (RLO149_c033870): 30S ribosomal protein S10 [K02946]
rpsK (RLO149_c033450): 30S ribosomal protein S11 [K02948]
rpsL (RLO149_c004250): 30S ribosomal protein S12 [K02950]
rpsM (RLO149_c033460): 30S ribosomal protein S13 [K02952]
rpsN (RLO149_c033600): 30S ribosomal protein S14 [K02954]
rpsO (RLO149_c038960): 30S ribosomal protein S15 [K02956]
rpsP (RLO149_c034720): 30S ribosomal protein S16 [K02959]
rpsQ (RLO149_c033640): 30S ribosomal protein S17 [K02961]
rpsR (RLO149_c013890): 30S ribosomal protein S18 [K02963]
rpsS (RLO149_c033790): 30S ribosomal protein S19 [K02965]
rpsT (RLO149_c044600): 30S ribosomal protein S20 [K02968]
rpsU (RLO149_c002410): ribsomal protein S21 [K02970]
rplA (RLO149_c004190): 50S ribosomal protein L1 [K02863]
rplB (RLO149_c033800): 50S ribosomal protein L2 [K02886]
rplC (RLO149_c033860): 50S ribosomal protein L3 [K02906]
rplD (RLO149_c033850): 50S ribosomal protein L4 [K02926]
rplE (RLO149_c033610): 50S ribosomal protein L5 [K02931]
rplF (RLO149_c033580): 50S ribosomal protein L6 [K02933]
rplL (RLO149_c004210): 50S ribosomal protein L7/L12 [K02935]
rplI (RLO149_c013880): 50S ribosomal protein L9 [K02939]
rplJ (RLO149_c004200): 50S ribosomal protein L10 [K02864]
rplK (RLO149_c004180): 50S ribosomal protein L11 [K02867]
rplM (RLO149_c019470): 50S ribosomal protein L13 [K02871]
rplN (RLO149_c033630): 50S ribosomal protein L14 [K02874]
rplO (RLO149_c033520): 50S ribosomal protein L15 [K02876]
rplP (RLO149_c033760): 50S ribosomal protein L16 [K02878]
rplQ (RLO149_c033430): 50S ribosomal protein L17 [K02879]
rplR (RLO149_c033570): 50S ribosomal protein L18 [K02881]
rplS (RLO149_c034760): 50S ribosomal protein L19 [K02884]
rplT (RLO149_c002160): 50S ribosomal protein L20 [K02887]
rplU (RLO149_c018970): 50S ribosomal protein L21 [K02888]
rplV (RLO149_c033780): 50S ribosomal protein L22 [K02890]
rplW (RLO149_c033840): 50S ribosomal protein L23 [K02892]
rplX (RLO149_c033620): 50S ribosomal protein L24 [K02895]
rplY (RLO149_c005320): 50S ribosomal protein L25 [K02897]
rpmA (RLO149_c018980): 50S ribosomal protein L27 [K02899]
rpmB (RLO149_c030320): 50S ribosomal protein L28 [K02902]
rpmC (RLO149_c033650): 50S ribosomal protein L29 [K02904]
rpmD (RLO149_c033550): 50S ribosomal protein L30 [K02907]
rpmE (RLO149_c034770): 50S ribosomal protein L31 [K02909]
rpmF (RLO149_c023820): 50S ribosomal protein L32 [K02911]
rpmG (RLO149_c011370): 50S ribosomal protein L33 [K02913]
rpmH (RLO149_c033220): 50S ribosomal protein L34 [K02914]
rpmI (RLO149_c002150): 50S ribosomal protein L35 [K02916]
rrsA (RLO149_c038190): 16S ribosomal RNA [K01977]
rrlA (RLO149_c038160): 23S ribosomal RNA [K01980]
rrfA (RLO149_c038150): 5S ribosomal RNA [K01985]
